Organism: Parasphingorhabdus litoris DSM 22379, genome GCF_020906275.1 (Alphaproteobacteria); 15 of 15 orthologous groups of one pathway present.

- AccA, Acetyl-CoA carboxylase alpha subunit (COG0825; EC 6.4.1.2): BS29_RS04240 (WP_229955977.1, 315 aa)
  hydrogencarbonate + acetyl-CoA + ATP = malonyl-CoA + ADP + phosphate + H(+)
- AccB, Biotin carboxyl carrier protein (COG0511): BS29_RS01880 (WP_229955476.1, 163 aa)
- AccC, Biotin carboxylase (COG0439; EC 6.3.4.14): BS29_RS01875 (WP_229955474.1, 450 aa)
  N(6)-biotinyl-L-lysyl-[protein] + hydrogencarbonate + ATP = N(6)-carboxybiotinyl-L-lysyl-[protein] + ADP + phosphate + H(+)
- AccD, Acetyl-CoA carboxylase beta subunit (COG0777; EC 6.4.1.2): BS29_RS10685 (WP_229953641.1, 284 aa)
  hydrogencarbonate + acetyl-CoA + ATP = malonyl-CoA + ADP + phosphate + H(+)
- FabD, Malonyl CoA-acyl carrier protein transacylase (COG0331; EC 2.3.1.39): BS29_RS08550 (WP_229956760.1, 311 aa)
  holo-[ACP] + malonyl-CoA = malonyl-[ACP] + CoA
- FabH, 3-oxoacyl-[acyl-carrier-protein] synthase III (COG0332; EC 2.3.1.41;EC 2.3.1.180): BS29_RS06375 (WP_229956373.1, 377 aa), BS29_RS15285 (WP_229954498.1, 323 aa)
  a fatty acyl-[ACP] + malonyl-[ACP] + H(+) = a 3-oxoacyl-[ACP] + holo-[ACP] + CO2; malonyl-[ACP] + acetyl-CoA + H(+) = 3-oxobutanoyl-[ACP] + CO2 + CoA
- FabG, 3-oxoacyl-[acyl-carrier-protein] reductase (COG1028; EC 1.1.1.100): BS29_RS00395 (WP_229954968.1, 323 aa), BS29_RS02155 (WP_229955579.1, 246 aa), BS29_RS02160 (WP_229955581.1, 256 aa), BS29_RS02170 (WP_229955585.1, 257 aa), BS29_RS02420 (WP_229955637.1, 267 aa), BS29_RS02540 (WP_229955661.1, 252 aa), BS29_RS02620 (WP_229955676.1, 256 aa), BS29_RS02650 (WP_229955682.1, 290 aa), BS29_RS02660 (WP_229955684.1, 269 aa), BS29_RS03455 (WP_229955826.1, 255 aa), BS29_RS03690 (WP_229955872.1, 264 aa), BS29_RS03725 (WP_229956936.1, 263 aa), BS29_RS03745 (WP_229955882.1, 298 aa), BS29_RS04470 (WP_229956021.1, 257 aa), BS29_RS05095 (WP_229956137.1, 270 aa), BS29_RS05210 (WP_229956159.1, 258 aa), BS29_RS06220 (WP_229956344.1, 257 aa), BS29_RS06300 (WP_229956360.1, 227 aa), BS29_RS06960 (WP_229956478.1, 239 aa), BS29_RS07015 (WP_229956489.1, 261 aa), BS29_RS08555 (WP_229956761.1, 247 aa), BS29_RS09605 (WP_229953445.1, 234 aa), BS29_RS10805 (WP_229953663.1, 260 aa), BS29_RS13225 (WP_229954109.1, 257 aa), BS29_RS13590 (WP_229954177.1, 261 aa), BS29_RS13615 (WP_229954182.1, 248 aa), BS29_RS13725 (WP_229954203.1, 252 aa), BS29_RS13930 (WP_229954243.1, 251 aa), BS29_RS15035 (WP_229954452.1, 237 aa), BS29_RS15760 (WP_229954584.1, 258 aa), BS29_RS16340 (WP_207986412.1, 261 aa), BS29_RS16415 (WP_229954706.1, 261 aa), BS29_RS16460 (WP_229954715.1, 254 aa), BS29_RS16545 (WP_229954731.1, 304 aa), BS29_RS16720 (WP_229954766.1, 264 aa), BS29_RS17030 (WP_229954822.1, 254 aa)
  a (3R)-hydroxyacyl-[ACP] + NADP(+) = a 3-oxoacyl-[ACP] + NADPH + H(+)
- FabA, 3-hydroxymyristoyl/3-hydroxydecanoyl-[acyl carrier protein] dehydratase (COG0764; EC 4.2.1.59): BS29_RS11065 (WP_229953712.1, 152 aa)
  a (3R)-hydroxyacyl-[ACP] = a (2E)-enoyl-[ACP] + H2O
- FabI, Enoyl-[acyl-carrier-protein] reductase (COG0623; EC 1.3.1.9): BS29_RS14495 (WP_229954351.1, 267 aa)
  a 2,3-saturated acyl-[ACP] + NAD(+) = a (2E)-enoyl-[ACP] + NADH + H(+)
- FabB, 3-oxoacyl-[acyl-carrier-protein] synthase (COG0304; EC 2.3.1.41): BS29_RS08570 (WP_229956763.1, 418 aa)
  a fatty acyl-[ACP] + malonyl-[ACP] + H(+) = a 3-oxoacyl-[ACP] + holo-[ACP] + CO2
- PaaJ, Acetyl-CoA acetyltransferase (COG0183; EC 2.3.1.9): BS29_RS02630 (WP_229955678.1, 381 aa), BS29_RS06925 (WP_229956472.1, 390 aa), BS29_RS06940 (WP_229956475.1, 409 aa), BS29_RS07340 (WP_229956546.1, 396 aa), BS29_RS16140 (WP_229954657.1, 392 aa), BS29_RS16345 (WP_229954692.1, 390 aa), BS29_RS17305 (WP_109355995.1, 404 aa)
  2 acetyl-CoA = acetoacetyl-CoA + CoA
- FadB, 3-hydroxyacyl-CoA dehydrogenase (COG1250; EC 1.1.1.35): BS29_RS04615 (WP_229956049.1, 289 aa), BS29_RS06910 (WP_229956470.1, 678 aa), BS29_RS17310 (WP_229954872.1, 729 aa)
  a (3S)-3-hydroxyacyl-CoA + NAD(+) = a 3-oxoacyl-CoA + NADH + H(+)
- CaiD, Enoyl-CoA hydratase/carnithine racemase (COG1024; EC 4.2.1.17;EC 4.2.1.149): BS29_RS00185 (WP_229954933.1, 223 aa), BS29_RS00510 (WP_229954989.1, 277 aa), BS29_RS02435 (WP_229955640.1, 254 aa), BS29_RS04820 (WP_229956087.1, 245 aa), BS29_RS05790 (WP_229956266.1, 347 aa), BS29_RS05795 (WP_229956267.1, 260 aa), BS29_RS05930 (WP_229956292.1, 260 aa), BS29_RS05980 (WP_229956301.1, 223 aa), BS29_RS06395 (WP_229956377.1, 258 aa), BS29_RS06910 (WP_229956470.1, 678 aa), BS29_RS09160 (WP_229953362.1, 261 aa), BS29_RS10330 (WP_229953573.1, 303 aa), BS29_RS11605 (WP_229953814.1, 264 aa), BS29_RS15205 (WP_229954485.1, 253 aa), BS29_RS16335 (WP_229954691.1, 289 aa), BS29_RS16390 (WP_229954701.1, 265 aa), BS29_RS16440 (WP_229954711.1, 252 aa), BS29_RS17310 (WP_229954872.1, 729 aa), BS29_RS17325 (WP_229954875.1, 270 aa)
  (1) a 4-saturated-(3S)-3-hydroxyacyl-CoA = a (3E)-enoyl-CoA + H2O. (2) a (3S)-3-hydroxyacyl-CoA = a (2E)-enoyl-CoA + H2O; (R)-carnitinyl-CoA = crotonobetainyl-CoA + H2O
- CaiA, Acyl-CoA dehydrogenase (COG1960; EC 1.3.99.-): BS29_RS01650 (WP_229955383.1, 583 aa), BS29_RS02140 (WP_229955574.1, 379 aa), BS29_RS02375 (WP_229955628.1, 392 aa), BS29_RS02605 (WP_229955673.1, 403 aa), BS29_RS02610 (WP_229955674.1, 379 aa), BS29_RS02635 (WP_229955679.1, 387 aa), BS29_RS03705 (WP_229955875.1, 433 aa), BS29_RS03715 (WP_229955877.1, 397 aa), BS29_RS03720 (WP_229955878.1, 378 aa), BS29_RS04025 (WP_229955935.1, 387 aa), BS29_RS04170 (WP_229955963.1, 394 aa), BS29_RS05785 (WP_229956795.1, 381 aa), BS29_RS08540 (WP_229956758.1, 421 aa), BS29_RS10765 (WP_229953655.1, 600 aa), BS29_RS12525 (WP_229953971.1, 386 aa), BS29_RS12910 (WP_229954047.1, 397 aa), BS29_RS12915 (WP_229954048.1, 380 aa), BS29_RS15455 (WP_229954526.1, 420 aa), BS29_RS15885 (WP_229954607.1, 380 aa), BS29_RS16400 (WP_229954703.1, 384 aa), BS29_RS16405 (WP_229954704.1, 341 aa), BS29_RS16445 (WP_229954712.1, 374 aa), BS29_RS16450 (WP_229954713.1, 404 aa), BS29_RS17300 (WP_229954871.1, 386 aa)
- AcpP, Acyl carrier protein (COG0236): BS29_RS08565 (WP_074205387.1, 78 aa), BS29_RS11595 (WP_229953812.1, 81 aa)

Pathway or system: Fatty acids biosynthesis.
